superpathway of adenosine nucleotides de novo biosynthesis I

Organism: Brassica rapa ssp. Pekinensis
Source: ChinesecabbageCyc enzyme list, placed on PMN pathways by enzyme name (computationally predicted pathway/genome database)

Identifier: PWY-7229
Pathway class: Purine Nucleotide De Novo Biosynthesis
Sub-pathways: adenosine ribonucleotides de novo biosynthesis
Linked pathways: L-aspartate -> L-aspartate biosynthesis; IMP -> Inosine-5'-phosphate Biosynthesis
Evidence in the reference record: computational

Summary (from the reference record of this pathway):
The first purine nucleotide that is synthesized de novo is IMP (IMP). IMP is converted to adenylo-succinate by the enzyme adenylosuccinate synthetase, and the latter is converted to the first adenosine nucleotide, AMP (AMP), by the action of adenylosuccinate lyase. AMP is phosphorylated to ADP and subsequently to ATP. While the first phosphorylation is catalyzed by the dedicated enzyme adenylate kinase, reactions that convert ADP to ATP are numerous and found in multiple pathways, including fueling pathways such as anaerobic respiration, TCA-aerobic respiration, fermentation, and glycolysis. However, a major source for this conversion is the ATP synthase complex, which is membrane bound and utilizes the proton gradient across membranes to phosphorylate ADP. This is the reaction depicted in this pathway. ADP can also be converted to the deoxy form dADP (dADP) by the enzyme nucleoside diphosphate reductase. Once formed, dADP can be phosphorylated into the DNA building block dATP by the broad substrate range enzyme nucleoside diphosphate kinase. In bacterial systems genetic studies indicate that the majority of de novo purine biosynthetic genes are unlinked but may act as a single unit of regulation controlled by the `purR' repressor protein [PMID 2404765].

Steps:
[adenosine ribonucleotides de novo biosynthesis]
1. L-aspartate + IMP + GTP => adenylosuccinate + phosphate + GDP + 2 H+ (EC 6.3.4.4; ADENYLOSUCCINATE-SYNTHASE-RXN)
   enzyme: adenylosuccinate synthetase, encoded by BRAA04G003470.3.5C, BRAA09G050100.3.5C, BRAA07G023660.3.5C
2. adenylosuccinate => AMP + fumarate (EC 4.3.2.2; AMPSYN-RXN)
   enzyme: adenylosuccinate lyase, encoded by BRAA03G048950.3.5C, BRAA01G009970.3.5C, BRAA08G013480.3.5C
3. ATP + AMP <=> 2 ADP (EC 2.7.4.3; ADENYL-KIN-RXN)
   enzyme: adenylate kinase, encoded by BRAA03G010780.3.5C, BRAA09G004200.3.5C, BRAA09G007980.3.5C, BRAA03G018500.3.5C, BRAA03G019370.3.5C, BRAA03G026540.3.5C, BRAA03G030730.3.5C, BRAA04G027560.3.5C, BRAA05G006590.3.5C, BRAA10G018200.3.5C, BRAA06G028040.3.5C, BRAA06G037300.3.5C, BRAA08G009740.3.5C
[adenosine deoxyribonucleotides de novo biosynthesis I]
4. ADP + a reduced thioredoxin => dADP + an oxidized thioredoxin + H2O (EC 1.17.4.1; ADPREDUCT-RXN)
5. ATP + dADP => ADP + dATP (EC 2.7.4.6; DADPKIN-RXN)
   no enzyme is linked to this step in the database

Genes (19): BRAA04G003470.3.5C, BRAA09G050100.3.5C, BRAA07G023660.3.5C, BRAA03G048950.3.5C, BRAA01G009970.3.5C, BRAA08G013480.3.5C, BRAA03G010780.3.5C, BRAA09G004200.3.5C, BRAA09G007980.3.5C, BRAA03G018500.3.5C, BRAA03G019370.3.5C, BRAA03G026540.3.5C, BRAA03G030730.3.5C, BRAA04G027560.3.5C, BRAA05G006590.3.5C, BRAA10G018200.3.5C, BRAA06G028040.3.5C, BRAA06G037300.3.5C, BRAA08G009740.3.5C
